Starch and sucrose metabolism - Anomalospiza imberbis (cuckoo-finch)
KEGG pathway aib00500
Organism: Anomalospiza imberbis (cuckoo-finch) (Eukaryotes > Animals > Birds > Passeriformes)
The steps and any description are KEGG's general ones. This genome's genes are matched to them by orthology.
Only part of this genome's gene assignments is listed here.
Class: Metabolism > Carbohydrate metabolism

## Glycogen degradation, glycogen => glucose-6P (module M00855, partly present)
(1) Starch => D-Glucose 1-phosphate. Starch + Orthophosphate <=> Amylose + D-Glucose 1-phosphate (R02111, EC 2.4.1.1). Catalysed by glycogen debranching enzyme: AGL (137479335).
(2) D-Glucose 1-phosphate <=> D-Glucose 6-phosphate (R08639, EC 5.4.2.2). Catalysed by phosphoglucomutase: PGM1 (137478849).

## Further reactions
D-Glucose => D-Glucose 6-phosphate. ATP + D-Glucose <=> ADP + D-Glucose 6-phosphate (R00299, EC 2.7.1.2). Catalysed by glucokinase: GCK (137463358).
D-Glucose 6-phosphate => D-Glucose. D-Glucose 6-phosphate + H2O <=> D-Glucose + Orthophosphate (R00303, EC 3.1.3.9). Catalysed by glucose-6-phosphatase: G6PC2 (137477101), G6PC1 (137486540), G6PC3 (137486547).
D-Glucose 1-phosphate => alpha-D-Glucose 1,6-bisphosphate. 3-Phospho-D-glyceroyl phosphate + D-Glucose 1-phosphate <=> 3-Phospho-D-glycerate + alpha-D-Glucose 1,6-bisphosphate (R01660, EC 2.7.1.106). Catalysed by glucose-1,6-bisphosphate synthase: PGM2L1 (137468562).
Maltose => D-Glucose. Maltose + H2O <=> 2 D-Glucose (R00028, EC 3.2.1.20). Catalysed by lysosomal alpha-glucosidase: 137483740, GAA (137485398); neutral alpha-glucosidase C: GANC (137475753).
UDP-glucose => D-Glucose 1-phosphate. UDP-glucose + H2O <=> UMP + D-Glucose 1-phosphate (R00287, EC 3.6.1.9). Catalysed by ectonucleotide pyrophosphatase/phosphodiesterase family member 1/3: ENPP1 (137470797), ENPP3 (137470798).
Sucrose => D-Glucose + D-Fructose. Sucrose + H2O <=> D-Fructose + D-Glucose (R00801, EC 3.2.1.20). Catalysed by lysosomal alpha-glucosidase: 137483740, GAA; neutral alpha-glucosidase C: GANC.
